Porphyrin metabolism - Romboutsia ilealis
KEGG pathway ril00860
Organism: Romboutsia ilealis (Prokaryotes > Bacteria > Clostridia > Romboutsia)
Derived from the reference map by orthology, which does not show that the pathway is active here.
Only part of this genome's gene assignments is listed here.
Class: Metabolism > Metabolism of cofactors and vitamins

Porphyrins are a group of chemical compounds with the backbone ring structure consisting of four linked pyrrole units. Metal complexes of porphyrins, as well as those of corrinoids with the one-carbon shorter ring structure, play important biological roles. They include iron-containing heme, magnesium-containing chlorophyll, nickel-containing coenzyme F430 and cobalt-containing cobamide (such as vitamin B12 coenzyme) as shown in this map.

## Cobalamin biosynthesis, cobyrinate a,c-diamide => cobalamin (module M00122, complete in this genome)
1) Cob(II)yrinate a,c diamide => Adenosyl cobyrinate a,c diamide. 2 ATP + 2 Cob(II)yrinate a,c diamide + [Reduced NADPH---hemoprotein reductase] <=> 2 Triphosphate + 2 Adenosyl cobyrinate a,c diamide + [Oxidized NADPH---hemoprotein reductase] (R12184, EC 2.5.1.17). Catalysed by cob(I)alamin adenosyltransferase: CRIB_1052.
2) Adenosyl cobyrinate a,c diamide => Adenosyl cobyrinate hexaamide. Adenosyl cobyrinate a,c diamide + 4 L-Glutamine + 4 ATP + 4 H2O <=> Adenosyl cobyrinate hexaamide + 4 L-Glutamate + 4 Orthophosphate + 4 ADP (R05225, EC 6.3.5.10). Catalysed by adenosylcobyric acid synthase: CRIB_2261.
3) Adenosyl cobyrinate hexaamide => Adenosyl cobinamide. ATP + Adenosyl cobyrinate hexaamide + (R)-1-Aminopropan-2-ol <=> ADP + Orthophosphate + Adenosyl cobinamide (R07302, EC 6.3.1.10). Catalysed by adenosylcobinamide-phosphate synthase: CRIB_2259.
4) Adenosyl cobinamide => Adenosyl cobinamide phosphate. Adenosyl cobinamide + ATP <=> Adenosyl cobinamide phosphate + ADP (R05221, EC 2.7.1.156). Catalysed by adenosylcobinamide kinase / adenosylcobinamide-phosphate guanylyltransferase: CRIB_2265. Alternatively: Adenosyl cobinamide + GTP <=> Adenosyl cobinamide phosphate + GDP (R06558, EC 2.7.1.156). Catalysed by adenosylcobinamide kinase / adenosylcobinamide-phosphate guanylyltransferase: CRIB_2265.
  Alternative to steps 3-4: Adenosyl cobyrinate hexaamide => Adenosyl cobinamide phosphate. Adenosyl cobyrinate hexaamide + D-1-Aminopropan-2-ol O-phosphate + ATP <=> Adenosyl cobinamide phosphate + ADP + Orthophosphate (R06529, EC 6.3.1.10). Catalysed by adenosylcobinamide-phosphate synthase: CRIB_2259.
5) Adenosyl cobinamide phosphate => Adenosine-GDP-cobinamide. Adenosyl cobinamide phosphate + GTP <=> Adenosine-GDP-cobinamide + Diphosphate (R05222, EC 2.7.7.62). Catalysed by adenosylcobinamide kinase / adenosylcobinamide-phosphate guanylyltransferase: CRIB_2265.
6) New starting compound: Dimethylbenzimidazole => N1-(5-Phospho-alpha-D-ribosyl)-5,6-dimethylbenzimidazole. Nicotinate D-ribonucleotide + Dimethylbenzimidazole <=> Nicotinate + N1-(5-Phospho-alpha-D-ribosyl)-5,6-dimethylbenzimidazole + H+ (R04148, EC 2.4.2.21). Catalysed by nicotinate-nucleotide--dimethylbenzimidazole phosphoribosyltransferase: CRIB_2266.
7) N1-(5-Phospho-alpha-D-ribosyl)-5,6-dimethylbenzimidazole => alpha-Ribazole. N1-(5-Phospho-alpha-D-ribosyl)-5,6-dimethylbenzimidazole + H2O <=> alpha-Ribazole + Orthophosphate (R04594, EC 3.1.3.73). Catalysed by alpha-ribazole phosphatase: CRIB_2263.
8) Adenosine-GDP-cobinamide + alpha-Ribazole => Cobamide coenzyme. Cobamide coenzyme + GMP <=> Adenosine-GDP-cobinamide + alpha-Ribazole (R05223, EC 2.7.8.26). Catalysed by adenosylcobinamide-GDP ribazoletransferase: CRIB_2264.

## Siroheme biosynthesis, glutamyl-tRNA => siroheme (module M00846, partly present)
1) L-Glutamyl-tRNA(Glu) => (S)-4-Amino-5-oxopentanoate. L-Glutamyl-tRNA(Glu) + NADPH + H+ <=> (S)-4-Amino-5-oxopentanoate + tRNA(Glu) + NADP+ (R04109, EC 1.2.1.70). Catalysed by glutamyl-tRNA reductase: CRIB_2268.
2) (S)-4-Amino-5-oxopentanoate => 5-Aminolevulinate. 5-Aminolevulinate <=> (S)-4-Amino-5-oxopentanoate (R02272, EC 5.4.3.8). Catalysed by glutamate-1-semialdehyde 2,1-aminomutase: CRIB_2267.
3) 5-Aminolevulinate => Porphobilinogen. 2 5-Aminolevulinate <=> Porphobilinogen + 2 H2O (R00036, EC 4.2.1.24). Catalysed by porphobilinogen synthase: CRIB_2253.
4) Porphobilinogen => Hydroxymethylbilane. 4 Porphobilinogen + H2O <=> Hydroxymethylbilane + 4 Ammonia (R00084, EC 2.5.1.61). Catalysed by hydroxymethylbilane synthase: CRIB_2255.
5) Hydroxymethylbilane => Uroporphyrinogen III. Hydroxymethylbilane <=> Uroporphyrinogen III + H2O (R03165, EC 4.2.1.75). Catalysed by uroporphyrinogen III methyltransferase / synthase: CRIB_2254.
6) Uroporphyrinogen III => Precorrin 2. 2 S-Adenosyl-L-methionine + Uroporphyrinogen III <=> 2 S-Adenosyl-L-homocysteine + Precorrin 2 (R03194, EC 2.1.1.107). Catalysed by uroporphyrinogen III methyltransferase / synthase: CRIB_2254.
7) Precorrin 2 => Sirohydrochlorin. Precorrin 2 + NAD+ <=> Sirohydrochlorin + NADH + H+ (R03947, EC 1.3.1.76). Catalysed by precorrin-2 dehydrogenase: CRIB_2252.
8) Sirohydrochlorin => Siroheme. Reaction R02864.

## Further reactions
  Sirohydrochlorin => Cobalt-sirohydrochlorin. Sirohydrochlorin + Cobalt ion <=> Cobalt-sirohydrochlorin + 2 H+ (R05807, EC 4.99.1.3). Catalysed by sirohydrochlorin cobaltochelatase: CRIB_2256.
  Cobyrinate => Cob(II)yrinate a,c diamide. Cobyrinate + 2 L-Glutamine + 2 ATP + 2 H2O <=> Cob(II)yrinate a,c diamide + 2 L-Glutamate + 2 ADP + 2 Orthophosphate (R05815, EC 6.3.5.11). Catalysed by cobyrinic acid a,c-diamide synthase: CRIB_2260.
  Hydrogenobyrinate => Hydrogenobyrinate a,c diamide. Hydrogenobyrinate + 2 L-Glutamine + 2 ATP + 2 H2O <=> Hydrogenobyrinate a,c diamide + 2 Orthophosphate + 2 L-Glutamate + 2 ADP (R05224, EC 6.3.5.9). Catalysed by cobyrinic acid a,c-diamide synthase: CRIB_2260.
  Cob(I)yrinate a,c diamide => Adenosyl cobyrinate a,c diamide. Cob(I)yrinate a,c diamide + ATP <=> Adenosyl cobyrinate a,c diamide + Triphosphate (R05220, EC 2.5.1.17). Catalysed by cob(I)alamin adenosyltransferase: CRIB_1052.
  Fe2+ => Fe3+. Oxygen + 4 Fe2+ + 4 H+ <=> 4 Fe3+ + 2 H2O (R00078, EC 1.16.3.1). Catalysed by bacterioferritin: CRIB_1541.
  Heme => Biliverdin + Fe2+. Heme + 6 Reduced ferredoxin + 3 Oxygen + 6 H+ <=> Biliverdin + Fe2+ + CO + 6 Oxidized ferredoxin + 3 H2O (R11579, EC 1.14.15.20). Catalysed by heme oxygenase (biliverdin-producing, ferredoxin): CRIB_2038.
  Cob(I)alamin => Cobamide coenzyme. ATP + Cob(I)alamin <=> Triphosphate + Cobamide coenzyme (R01492, EC 2.5.1.17). Catalysed by cob(I)alamin adenosyltransferase: CRIB_1052.
  L-Threonine => L-Threonine O-3-phosphate. L-Threonine + ATP <=> L-Threonine O-3-phosphate + ADP (R06531, EC 2.7.1.177). Catalysed by L-threonine kinase: CRIB_2257.
  Cobinamide => Adenosyl cobinamide. ATP + Cobinamide <=> Triphosphate + Adenosyl cobinamide (R07268, EC 2.5.1.17). Catalysed by cob(I)alamin adenosyltransferase: CRIB_1052.

## Modules complete in this genome
  Cobalamin biosynthesis, cobyrinate a,c-diamide => cobalamin (M00122)
